Phospholipid metabolism in Halomonas campaniensis

Class: Lipid metabolism. Proteins placed by automatic annotation (unreviewed entries).

Member: acyl phosphate:glycerol-3-phosphate acyltransferase (EC 2.3.1.275). Genes: plsY (JI62_03535, A0A246S3D9), plsY (BDK63_001003, A0A7W5P9Y9)
  an acyl phosphate + sn-glycerol 3-phosphate = a 1-acyl-sn-glycero-3-phosphate + phosphate [RHEA:34075]
Member: phosphate acyltransferase (EC 2.3.1.274). Genes: plsX (JI62_02375, A0A246S4U2), plsX (BDK63_000899, A0A7W5K165)
  a fatty acyl-[ACP] + phosphate = an acyl phosphate + holo-[ACP] [RHEA:42292]
